Pvulpinum (Penicillium-GEMs): griseofulvin biosynthesis
Organism: Penicillium vulpinum
9 reactions and 8 genes.
The model file names no subsystems; reactions are grouped by the subsystem or pathway that their identifiers have in BiGG, VMH, KEGG or MetaCyc, so a group may be only a fragment of its pathway.

- 2-(2,4-dihydroxy-6-methylbenzoyl)benzene-1,3,5-triol => H2O + norlichexanthone in the CCO-CYTOSOL. no name RXN-16533, encoded by unknown gene.
- H+ + NADPH + oxygen + griseophenone B => 2 H2O + desmethyl-dehydro-griseofulvin + NADP+ in the CCO-CYTOSOL. desmethyl-dehydro-griseofulvin synthase, encoded by PENSP8T00000001184.
- S-adenosyl-L-methionine + desmethyl-dehydro-griseofulvin => H+ + dehydrogriseofulvin + S-adenosyl-L-homocysteine in the CCO-CYTOSOL. no name ENZRXN-23764, encoded by PENSP8T00000008898.
- NADPH + H+ + dehydrogriseofulvin => griseofulvin + NADP+ in the CCO-CYTOSOL. no name ENZRXN-23769, encoded by PENSP8T00000005616 or PENSP8T00000008411.
- oxygen + FADH2 + chloride + griseophenone C => FAD + griseophenone B + 2 H2O in the CCO-CYTOSOL. griseophenone C 2-halogenase, encoded by PENSP8T00000003767.
- S-adenosyl-L-methionine + 2-(2,4-dihydroxy-6-methylbenzoyl)benzene-1,3,5-triol => griseophenone D + S-adenosyl-L-homocysteine + H+ in the CCO-CYTOSOL. no name ENZRXN-23762, encoded by PENSP8T00000007185.
- S-adenosyl-L-methionine + griseophenone D => H+ + S-adenosyl-L-homocysteine + griseophenone C in the CCO-CYTOSOL. no name ENZRXN-23763, encoded by PENSP8T00000002440.
- 1-(2,4-dihydroxy-6-methylphenyl)octane-1,3,5,7-tetrone-[acp] => 2-(2,4-dihydroxy-6-methylbenzoyl)benzene-1,3,5-triol + a holo-[acyl-carrier protein] in the CCO-CYTOSOL. no name ENZRXN-23761, encoded by PENSP8T00000007467.
- 6 malonyl-CoA + acetyl-CoA + 6 H+ + a holo-[acyl-carrier protein] => 6 CO2 + 7 CoA + 1-(2,4-dihydroxy-6-methylphenyl)octane-1,3,5,7-tetrone-[acp] + H2O in the CCO-CYTOSOL. 2-(2,4-dihydroxy-6-methylbenzoyl)benzene-1,3,5-triol synthase, encoded by PENSP8T00000007467.

Genes: PENSP8T00000001184, PENSP8T00000003767, PENSP8T00000007185, PENSP8T00000008898, PENSP8T00000002440, PENSP8T00000007467, PENSP8T00000005616, PENSP8T00000008411